Pathway: Folate transport and metabolism - Tachysurus vachellii
KEGG pathway tvc04981
Organism: Tachysurus vachellii (Eukaryotes > Animals > Fishes > Siluriformes)
The steps and any description are KEGG's general ones. This genome's genes are matched to them by orthology.
Class: Organismal Systems > Digestive system

Genes
  zgc:153031 (132851354): zgc:153031 [K00287; EC 1.5.1.3]
  dhfr (132855294): dihydrofolate reductase [K00287; EC 1.5.1.3]
  mthfd1a (132843053): C-1-tetrahydrofolate synthase, cytoplasmic isoform X1 [K00288; EC 1.5.1.5, 3.5.4.9, 6.3.4.3]
  mthfd1b (132852775): C-1-tetrahydrofolate synthase, cytoplasmic [K00288; EC 1.5.1.5, 3.5.4.9, 6.3.4.3]
  bhmt (132860088): betaine--homocysteine S-methyltransferase 1 [K00544; EC 2.1.1.5]
  zgc:172121 (132844346): homocysteine S-methyltransferase YbgG isoform X1 [K00547; EC 2.1.1.10]
  mtr (132862790): methionine synthase [K00548; EC 2.1.1.13]
  tyms (132848457): thymidylate synthase [K00560; EC 2.1.1.45]
  shmt2 (132844579): serine hydroxymethyltransferase, mitochondrial [K00600; EC 2.1.2.1]
  132864111: serine hydroxymethyltransferase, cytosolic-like isoform X1 [K00600; EC 2.1.2.1]
  shmt1 (132864248): serine hydroxymethyltransferase, cytosolic [K00600; EC 2.1.2.1]
  fpgs (132859843): folylpolyglutamate synthase, mitochondrial isoform X1 [K01930; EC 6.3.2.17]
  mthfs (132855279): 5,10-methenyltetrahydrofolate synthetase (5-formyltetrahydrofolate cyclo-ligase) [K01934; EC 6.3.3.2]
  abcc6a (132844975): multidrug resistance-associated protein 1 [K05665; EC 7.6.2.3]
  abcc1 (132861119): multidrug resistance-associated protein 1 isoform X1 [K05665; EC 7.6.2.3]
  132861120: multidrug resistance-associated protein 1-like [K05665; EC 7.6.2.3]
  abcc2 (132841808): ATP-binding cassette, subfamily C (CFTR/MRP), member 2 [K05666]
  abcc3 (132840214): ATP-binding cassette, subfamily C (CFTR/MRP), member 3 [K05667]
  abcc5 (132850998): ATP-binding cassette, subfamily C (CFTR/MRP), member 5 [K05668]
  wu:fb13g09 (132856560): ATP-binding cassette, subfamily C (CFTR/MRP), member 5 [K05668]
  abcc4 (132844752): ATP-binding cassette, subfamily C (CFTR/MRP), member 4 [K05673]
  abcg2b (132839261): broad substrate specificity ATP-binding cassette transporter ABCG2b isoform X1 [K05681]
  abcg2d (132847609): broad substrate specificity ATP-binding cassette transporter ABCG2d isoform X1 [K05681]
  abcg2a (132862619): broad substrate specificity ATP-binding cassette transporter ABCG2 [K05681]
  slc22a6l (132859545): MFS transporter, OCT family, solute carrier family 22 (organic anion transporter), member 6 [K08203]
  folr (132858133): folate receptor [K13649]
  slco2b1 (132859651): solute carrier organic anion transporter family, member 2B [K14352]
  slc19a1 (132844756): solute carrier family 19 (folate transporter), member 1 [K14609]
  zgc:174356 (132852619): MFS transporter, PCFT/HCP family, solute carrier family 46 (folate transporter), member 1 [K14613]
  slc46a1 (132858126): MFS transporter, PCFT/HCP family, solute carrier family 46 (folate transporter), member 1 [K14613]
  mthfr (132853862): methylenetetrahydrofolate reductase [K25004; EC 1.5.1.53]
